L-tyrosine biosynthesis in Kitasatospora xanthocidica

Class: Amino-acid biosynthesis. Proteins placed by automatic annotation (unreviewed entries).

Sub-pathway: (4-hydroxyphenyl)pyruvate from prephenate (NAD(+) route)
Step 1 of 1: prephenate dehydrogenase (EC 1.3.1.12). Genes: DR950_33320 (A0A373A1G1)
  prephenate + NAD(+) = 3-(4-hydroxyphenyl)pyruvate + CO2 + NADH [RHEA:13869]
